# Plant-pathogen interaction - Lotus japonicus
KEGG pathway lja04626
Organism: Lotus japonicus (Eukaryotes > Plants > Eudicots > Pea family)
Projected from a reference pathway through KEGG orthologs, so not all of it need apply to this organism.
Class: Organismal Systems > Environmental adaptation

Plants lack animal-like adaptive immunity mechanisms, and therefore have evolved a specific system with multiple layers against invading pathogens. The primary response includes the perception of pathogens by cell-surface pattern-recognition receptors (PRRs) and is referred to as PAMP-triggered immunity (PTI). Activation of FLS2 and EFR triggers MAPK signaling pathway that activates defense genes for antimictobial compounds. The increase in the cytosolic Ca2+ concentration is also a regulator for production of reactive oxygen species and localized programmed cell death/hypersensitive response. The secondary response is called effector-triggered immunity (ETI). Pathogens can acquire the ability to suppress PTI by directly injecting effector proteins into the plant cell through secretion systems. In addition, pathogens can manipulate plant hormone signaling pathways to evade host immune responses using coronatine toxin. Some plants possess specific intracellular surveillance proteins (R proteins) to monitor the presence of pathogen virulence proteins. This ETI occurs with localized programmed cell death to arrest pathogen growth, resulting in cultivar-specific disease resistance.

## Interactions and regulation (reference wiring, genes placed by orthology)
* Key: -> activation, -| inhibition, => induced expression, =| repressed expression, --- binding, -+- dissociation, ..> indirect effect, -/- lost interaction, ... state change.
* Lj4g3v0281040.1 [FLS2]/Lj6g3v1984480.1 [FLS2]/Lj6g3v1984480.2 [FLS2] --- Lj5g3v1749340.3 [BAK1]; Lj0g3v0103009.2 [CNGC] group (Lj0g3v0103009.2 [CNGC], Lj4g3v1983600.1 [CNGC], Lj0g3v0043729.1 [CNGC], Lj0g3v0305469.1 [CNGC], Lj0g3v0305469.2 [CNGC], Lj3g3v2441700.1 [CNGC], Lj3g3v2441700.2 [CNGC], Lj3g3v2441700.3 [CNGC], Lj3g3v2441700.4 [CNGC], Lj1g3v1991500.1 [CNGC], Lj1g3v1991500.2 [CNGC], Lj3g3v1089390.1 [CNGC], Lj3g3v1089390.2 [CNGC], Lj3g3v1089390.3 [CNGC], Lj2g3v0632220.1 [CNGC], Lj2g3v0632220.2 [CNGC], Lj2g3v0632400.1 [CNGC], Lj2g3v0632400.2 [CNGC], Lj1g3v5034750.1 [CNGC], Lj1g3v5034750.2 [CNGC], Lj1g3v5034750.3 [CNGC], Lj1g3v5034750.4 [CNGC], Lj6g3v1049130.1 [CNGC], Lj5g3v0659940.1 [CNGC], Lj6g3v1077850.1 [CNGC], Lj6g3v1077850.2 [CNGC], Lj0g3v0185859.1 [CNGC])
* Calcium cation -> Lj1g3v2264830.1 [CALM] group (Lj1g3v2264830.1 [CALM], Lj0g3v0233429.1 [CALM], Lj0g3v0233429.2 [CALM], Lj0g3v0233429.3 [CALM], Lj1g3v4047180.1 [CALM], Lj1g3v3019860.1 [CALM], Lj0g3v0002839.1 [CML], Lj2g3v1863500.1 [CML], Lj1g3v2560490.1 [CML], Lj1g3v2560500.1 [CML], Lj3g3v2515300.1 [CML], Lj0g3v0128979.1 [CML], Lj5g3v1208190.1 [CML], Lj0g3v0289489.1 [CML], Lj2g3v2571120.1 [CML], Lj3g3v0381710.1 [CML], Lj3g3v0381720.1 [CML], Lj0g3v0192369.1 [CML], Lj0g3v0214639.2 [CML], Lj0g3v0214639.3 [CML], Lj0g3v0300509.1 [CML], Lj0g3v0048629.1 [CML], Lj4g3v3113060.1 [CML], Lj6g3v0001230.1 [CML], Lj1g3v3834240.1 [CML], Lj1g3v3608350.2 [CML], Lj5g3v1817310.1 [CML], Lj1g3v0268560.1 [CML], Lj0g3v0250669.1 [CML], Lj4g3v1388360.1 [CML], Lj4g3v1388450.1 [CML], Lj3g3v1182320.1 [CML], Lj4g3v0912460.1 [CML], Lj4g3v1771580.1 [CML], Lj4g3v1073510.1 [CML], Lj6g3v0434040.1 [CML], Lj4g3v1107810.1 [CML], Lj4g3v2403190.1 [CML], Lj5g3v0875570.1 [CML], Lj3g3v0766150.1 [CML]); Lj4g3v0153780.1 [CPK] group (Lj4g3v0153780.1 [CPK], Lj2g3v1695240.2 [CPK], Lj2g3v3413280.1 [CPK], Lj0g3v0335869.1 [CPK], Lj2g3v2083370.1 [CPK], Lj2g3v0025920.1 [CPK], Lj1g3v0450070.1 [CPK], Lj2g3v3022820.1 [CPK], Lj2g3v3164080.1 [CPK], Lj1g3v4752970.1 [CPK], Lj1g3v4263370.1 [CPK], Lj1g3v1386390.1 [CPK], Lj1g3v1386390.2 [CPK], Lj5g3v1864540.1 [CPK], Lj6g3v0144940.1 [CPK], Lj3g3v3302750.1 [CPK], Lj4g3v1037580.1 [CPK], Lj4g3v1037580.2 [CPK], Lj4g3v3002290.1 [CPK], Lj5g3v0254340.1 [CPK], Lj5g3v0254340.2 [CPK], Lj5g3v0845690.1 [CPK], Lj5g3v0856890.1 [CPK], Lj5g3v0856890.2 [CPK], Lj4g3v1603450.1 [CPK], Lj5g3v0890570.2 [CPK], Lj3g3v1739280.1 [CPK], Lj0g3v0220129.1 [CPK], Lj4g3v0575040.1 [CPK], Lj1g3v5060350.1 [CPK], Lj1g3v1038370.1 [CPK], Lj1g3v5060350.2 [CPK], Lj1g3v5060350.3 [CPK], Lj1g3v5060350.4 [CPK], Lj0g3v0352869.1 [CPK], Lj0g3v0352869.2 [CPK], Lj4g3v0575040.2 [CPK], Lj1g3v4107090.1 [CPK]); Lj5g3v1497820.1 [RBOH] group (Lj5g3v1497820.1 [RBOH], Lj5g3v1497840.1 [RBOH], Lj2g3v2082320.1 [RBOH], Lj0g3v0242759.1 [RBOH], Lj6g3v1549190.1 [RBOH], Lj6g3v1549190.2 [RBOH], Lj6g3v1549190.3 [RBOH], Lj6g3v1549190.4 [RBOH], Lj6g3v1549190.5 [RBOH], Lj1g3v1386650.1 [RBOH], Lj4g3v1719720.2 [RBOH], Lj4g3v1719720.3 [RBOH], Lj4g3v3001240.1 [RBOH], Lj6g3v1162910.1 [RBOH], Lj4g3v2860620.1 [RBOH], Lj4g3v2860620.2 [RBOH])
* Calcium cation -> Lj1g3v2742300.1 [MPK4]; Lj3g3v3087330.1 [MPK3]/Lj4g3v0510090.1 [MPK6] (indirect effect)
* Lj4g3v0153780.1 [CPK] group -> Lj5g3v1497820.1 [RBOH] group (phosphorylation)
* Lj1g3v2264830.1 [CALM] group -> Lj3g3v3640230.1 [NOA1]/Lj3g3v3640230.2 [NOA1]
* Lj1g3v2742300.1 [MPK4] -> Lj2g3v2365800.1 [WRKY33] group (Lj2g3v2365800.1 [WRKY33], Lj3g3v1393570.1 [WRKY33], Lj1g3v2416620.1 [WRKY33], Lj0g3v0208309.1 [WRKY33], Lj0g3v0288169.1 [WRKY33]) (indirect effect)
* Lj3g3v3087330.1 [MPK3]/Lj4g3v0510090.1 [MPK6] -> Lj4g3v2990170.1 [WRKY29] group (Lj4g3v2990170.1 [WRKY29], Lj1g3v2776620.1 [WRKY22], Lj1g3v2776620.2 [WRKY22], Lj1g3v2776620.3 [WRKY22], Lj0g3v0284269.1 [WRKY22]) (indirect effect)
* Lj4g3v0281040.1 [FLS2]/Lj6g3v1984480.1 [FLS2]/Lj6g3v1984480.2 [FLS2] -> Lj0g3v0038859.1 [MEKK1]
* Lj0g3v0038859.1 [MEKK1] -> Lj1g3v2742300.1 [MPK4] (indirect effect)
* Lj0g3v0038859.1 [MEKK1] -> Lj2g3v0890200.1 [MAP2K1]; Lj0g3v0328319.1 [MKK4_5]/Lj3g3v2040150.1 [MKK4_5] (phosphorylation)
* Lj0g3v0328319.1 [MKK4_5]/Lj3g3v2040150.1 [MKK4_5] -> Lj3g3v3087330.1 [MPK3]/Lj4g3v0510090.1 [MPK6] (phosphorylation)
* Lj2g3v0890200.1 [MAP2K1] -> Lj1g3v2742300.1 [MPK4] (phosphorylation)
* Lj2g3v0890200.1 [MAP2K1] -> Lj3g3v3087330.1 [MPK3]/Lj4g3v0510090.1 [MPK6] (indirect effect)
* Lj3g3v0730080.1 [RIN4] --- Lj0g3v0360099.1 [RPM1] group (Lj0g3v0360099.1 [RPM1], Lj0g3v0360099.2 [RPM1], Lj0g3v0328359.1 [RPM1], Lj1g3v2727080.1 [RPM1], Lj0g3v0351789.1 [RPM1], Lj0g3v0351799.1 [RPM1], Lj0g3v0351799.2 [RPM1], Lj2g3v1534070.1 [RPM1], Lj2g3v1534070.2 [RPM1], Lj2g3v1535100.1 [RPM1], Lj2g3v1535110.1 [RPM1], Lj0g3v0317379.1 [RPM1], Lj6g3v1707220.1 [RPM1], Lj6g3v1707230.1 [RPM1], Lj1g3v2727110.1 [RPM1])
* Lj0g3v0360099.1 [RPM1] group -> the complex of Lj2g3v3337750.1 [HSP90B] group (Lj2g3v3337750.1 [HSP90B], Lj2g3v3337750.2 [HSP90B], Lj2g3v3337750.3 [HSP90B], Lj2g3v1203440.1 [HSP90B], Lj2g3v1203440.2 [HSP90B], Lj5g3v0238150.1 [HSP90B], Lj2g3v3318780.1 [HSP90A], Lj0g3v0208599.1 [HSP90A], Lj6g3v0704480.1 [HSP90A]) + Lj2g3v2061250.1 [SUGT1]/Lj2g3v2061250.2 [SUGT1]/Lj0g3v0105529.1 [SUGT1] + Lj5g3v2033940.1 [RAR1] (indirect effect)
* Lj3g3v0730080.1 [RIN4] -> Lj4g3v0445350.1 [RPS2] group (Lj4g3v0445350.1 [RPS2], Lj4g3v0445350.2 [RPS2], Lj4g3v0445350.3 [RPS2], Lj4g3v0445360.1 [RPS2]) (dissociation)
* Lj4g3v0445350.1 [RPS2] group -> the complex of Lj2g3v3337750.1 [HSP90B] group + Lj2g3v2061250.1 [SUGT1]/Lj2g3v2061250.2 [SUGT1]/Lj0g3v0105529.1 [SUGT1] + Lj5g3v2033940.1 [RAR1] (indirect effect)

## Genes
* Lj4g3v0153780.1: - [K13412; EC 2.7.11.1]
* Lj2g3v1695240.2: - [K13412; EC 2.7.11.1]
* Lj2g3v3413280.1: - [K13412; EC 2.7.11.1]
* Lj0g3v0335869.1: - [K13412; EC 2.7.11.1]
* Lj2g3v2083370.1: - [K13412; EC 2.7.11.1]
* Lj2g3v0025920.1: - [K13412; EC 2.7.11.1]
* Lj1g3v0450070.1: - [K13412; EC 2.7.11.1]
* Lj2g3v3022820.1: - [K13412; EC 2.7.11.1]
* Lj2g3v3164080.1: - [K13412; EC 2.7.11.1]
* Lj1g3v4752970.1: - [K13412; EC 2.7.11.1]
* Lj1g3v4263370.1: - [K13412; EC 2.7.11.1]
* Lj1g3v1386390.1: - [K13412; EC 2.7.11.1]
* Lj1g3v1386390.2: - [K13412; EC 2.7.11.1]
* Lj5g3v1864540.1: - [K13412; EC 2.7.11.1]
* Lj6g3v0144940.1: - [K13412; EC 2.7.11.1]
* Lj3g3v3302750.1: - [K13412; EC 2.7.11.1]
* Lj4g3v1037580.1: - [K13412; EC 2.7.11.1]
* Lj4g3v1037580.2: - [K13412; EC 2.7.11.1]
* Lj4g3v3002290.1: - [K13412; EC 2.7.11.1]
* Lj5g3v0254340.1: - [K13412; EC 2.7.11.1]
* Lj5g3v0254340.2: - [K13412; EC 2.7.11.1]
* Lj5g3v0845690.1: - [K13412; EC 2.7.11.1]
* Lj5g3v0856890.1: - [K13412; EC 2.7.11.1]
* Lj5g3v0856890.2: - [K13412; EC 2.7.11.1]
* Lj4g3v1603450.1: - [K13412; EC 2.7.11.1]
* Lj5g3v0890570.2: - [K13412; EC 2.7.11.1]
* Lj3g3v1739280.1: - [K13412; EC 2.7.11.1]
* Lj0g3v0220129.1: - [K13412; EC 2.7.11.1]
* Lj4g3v0575040.1: - [K13412; EC 2.7.11.1]
* Lj1g3v5060350.1: - [K13412; EC 2.7.11.1]
* Lj1g3v1038370.1: - [K13412; EC 2.7.11.1]
* Lj1g3v5060350.2: - [K13412; EC 2.7.11.1]
* Lj1g3v5060350.3: - [K13412; EC 2.7.11.1]
* Lj1g3v5060350.4: - [K13412; EC 2.7.11.1]
* Lj0g3v0352869.1: - [K13412; EC 2.7.11.1]
* Lj0g3v0352869.2: - [K13412; EC 2.7.11.1]
* Lj4g3v0575040.2: - [K13412; EC 2.7.11.1]
* Lj1g3v4107090.1: - [K13412; EC 2.7.11.1]
* Lj5g3v1497820.1: - [K13447; EC 1.6.3.-, 1.11.1.-]
* Lj5g3v1497840.1: - [K13447; EC 1.6.3.-, 1.11.1.-]
* Lj2g3v2082320.1: - [K13447; EC 1.6.3.-, 1.11.1.-]
* Lj0g3v0242759.1: - [K13447; EC 1.6.3.-, 1.11.1.-]
* Lj6g3v1549190.1: - [K13447; EC 1.6.3.-, 1.11.1.-]
* Lj6g3v1549190.2: - [K13447; EC 1.6.3.-, 1.11.1.-]
* Lj6g3v1549190.3: - [K13447; EC 1.6.3.-, 1.11.1.-]
* Lj6g3v1549190.4: - [K13447; EC 1.6.3.-, 1.11.1.-]
* Lj6g3v1549190.5: - [K13447; EC 1.6.3.-, 1.11.1.-]
* Lj1g3v1386650.1: - [K13447; EC 1.6.3.-, 1.11.1.-]
* Lj4g3v1719720.2: - [K13447; EC 1.6.3.-, 1.11.1.-]
* Lj4g3v1719720.3: - [K13447; EC 1.6.3.-, 1.11.1.-]
* Lj4g3v3001240.1: - [K13447; EC 1.6.3.-, 1.11.1.-]
* Lj6g3v1162910.1: - [K13447; EC 1.6.3.-, 1.11.1.-]
* Lj4g3v2860620.1: - [K13447; EC 1.6.3.-, 1.11.1.-]
* Lj4g3v2860620.2: - [K13447; EC 1.6.3.-, 1.11.1.-]
* Lj0g3v0103009.2: - [K05391]
* Lj4g3v1983600.1: - [K05391]
* Lj0g3v0043729.1: - [K05391]
* Lj0g3v0305469.1: - [K05391]
* Lj0g3v0305469.2: - [K05391]
* Lj3g3v2441700.1: - [K05391]
* Lj3g3v2441700.2: - [K05391]
* Lj3g3v2441700.3: - [K05391]
* Lj3g3v2441700.4: - [K05391]
* Lj1g3v1991500.1: - [K05391]
* Lj1g3v1991500.2: - [K05391]
* Lj3g3v1089390.1: - [K05391]
* Lj3g3v1089390.2: - [K05391]
* Lj3g3v1089390.3: - [K05391]
* Lj2g3v0632220.1: - [K05391]
* Lj2g3v0632220.2: - [K05391]
* Lj2g3v0632400.1: - [K05391]
* Lj2g3v0632400.2: - [K05391]
* Lj1g3v5034750.1: - [K05391]
* Lj1g3v5034750.2: - [K05391]
* Lj1g3v5034750.3: - [K05391]
* Lj1g3v5034750.4: - [K05391]
* Lj6g3v1049130.1: - [K05391]
* Lj5g3v0659940.1: - [K05391]
* Lj6g3v1077850.1: - [K05391]
* Lj6g3v1077850.2: - [K05391]
* Lj0g3v0185859.1: - [K05391]
* Lj1g3v2264830.1: - [K02183]
* Lj0g3v0233429.1: - [K02183]
* Lj0g3v0233429.2: - [K02183]
* Lj0g3v0233429.3: - [K02183]
* Lj1g3v4047180.1: - [K02183]
* Lj1g3v3019860.1: - [K02183]
* Lj0g3v0002839.1: - [K13448]
* Lj2g3v1863500.1: - [K13448]
* Lj1g3v2560490.1: - [K13448]
* Lj1g3v2560500.1: - [K13448]
* Lj3g3v2515300.1: - [K13448]
* Lj0g3v0128979.1: - [K13448]
* Lj5g3v1208190.1: - [K13448]
* Lj0g3v0289489.1: - [K13448]
* Lj2g3v2571120.1: - [K13448]
* Lj3g3v0381710.1: - [K13448]
* Lj3g3v0381720.1: - [K13448]
* Lj0g3v0192369.1: - [K13448]
* Lj0g3v0214639.2: - [K13448]
* Lj0g3v0214639.3: - [K13448]
* Lj0g3v0300509.1: - [K13448]
* Lj0g3v0048629.1: - [K13448]
* Lj4g3v3113060.1: - [K13448]
* Lj6g3v0001230.1: - [K13448]
* Lj1g3v3834240.1: - [K13448]
* Lj1g3v3608350.2: - [K13448]
* Lj5g3v1817310.1: - [K13448]
* Lj1g3v0268560.1: - [K13448]
* Lj0g3v0250669.1: - [K13448]
* Lj4g3v1388360.1: - [K13448]
* Lj4g3v1388450.1: - [K13448]
* Lj3g3v1182320.1: - [K13448]
* Lj4g3v0912460.1: - [K13448]
* Lj4g3v1771580.1: - [K13448]
* Lj4g3v1073510.1: - [K13448]
* Lj6g3v0434040.1: - [K13448]
* Lj4g3v1107810.1: - [K13448]
* Lj4g3v2403190.1: - [K13448]
* Lj5g3v0875570.1: - [K13448]
* Lj3g3v0766150.1: - [K13448]
* Lj3g3v3640230.1: - [K13427]
* Lj3g3v3640230.2: - [K13427]
* Lj1g3v2742300.1: - [K20600; EC 2.7.11.24]
* Lj4g3v0281040.1: - [K13420; EC 2.7.11.1]
* Lj6g3v1984480.1: - [K13420; EC 2.7.11.1]
* Lj6g3v1984480.2: - [K13420; EC 2.7.11.1]
* Lj5g3v1749340.3: - [K13416; EC 2.7.10.1, 2.7.11.1]
* Lj4g3v1425330.1: - [K02358]
* Lj1g3v4408630.1: - [K02358]
* Lj1g3v0296910.1: - [K02358]
* Lj6g3v1887770.1: - [K02358]
* Lj0g3v0038859.1: - [K13414; EC 2.7.11.25]
* Lj2g3v0890200.1: - [K04368; EC 2.7.12.2]
* Lj0g3v0328319.1: - [K13413; EC 2.7.12.2]
* Lj3g3v2040150.1: - [K13413; EC 2.7.12.2]
* Lj3g3v3087330.1: - [K20536; EC 2.7.11.24]
* Lj4g3v0510090.1: - [K14512; EC 2.7.11.24]
* Lj2g3v2365800.1: - [K13424]
* Lj3g3v1393570.1: - [K13424]
* Lj1g3v2416620.1: - [K13424]
* Lj0g3v0208309.1: - [K13424]
* Lj0g3v0288169.1: - [K13424]
* Lj1g3v2776620.1: - [K13425]
* Lj1g3v2776620.2: - [K13425]
* Lj1g3v2776620.3: - [K13425]
* Lj0g3v0284269.1: - [K13425]
* Lj4g3v2990170.1: - [K13426]
* Lj3g3v2174780.1: - [K00864; EC 2.7.1.30]
* Lj0g3v0215119.1: - [K13449]
* Lj6g3v2170740.1: - [K13449]
* Lj6g3v2170750.1: - [K13449]
* Lj6g3v2006230.1: - [K13433]
* Lj2g3v2447140.1: - [K13434]
* Lj5g3v2298220.1: - [K13436; EC 2.7.11.1]
* Lj1g3v4830460.1: - [K13436; EC 2.7.11.1]
* Lj4g3v1345800.1: - [K13436; EC 2.7.11.1]
* Lj4g3v2249090.1: - [K13436; EC 2.7.11.1]
* Lj5g3v1548740.1: - [K13436; EC 2.7.11.1]
* Lj3g3v0730080.1: - [K13456]
* Lj0g3v0360099.1: - [K13457]
* Lj0g3v0360099.2: - [K13457]
* Lj0g3v0328359.1: - [K13457]
* Lj1g3v2727080.1: - [K13457]
* Lj0g3v0351789.1: - [K13457]
* Lj0g3v0351799.1: - [K13457]
* Lj0g3v0351799.2: - [K13457]
* Lj2g3v1534070.1: - [K13457]
* Lj2g3v1534070.2: - [K13457]
* Lj2g3v1535100.1: - [K13457]
* Lj2g3v1535110.1: - [K13457]
* Lj0g3v0317379.1: - [K13457]
* Lj6g3v1707220.1: - [K13457]
* Lj6g3v1707230.1: - [K13457]
* Lj1g3v2727110.1: - [K13457]
* Lj5g3v2033940.1: - [K13458]
* Lj2g3v2061250.1: - [K12795]
* Lj2g3v2061250.2: - [K12795]
* Lj0g3v0105529.1: - [K12795]
* Lj2g3v3337750.1: - [K09487]
* Lj2g3v3337750.2: - [K09487]
* Lj2g3v3337750.3: - [K09487]
* Lj2g3v1203440.1: - [K09487]
* Lj2g3v1203440.2: - [K09487]
* Lj5g3v0238150.1: - [K09487]
* Lj2g3v3318780.1: - [K04079]
* Lj0g3v0208599.1: - [K04079]
* Lj6g3v0704480.1: - [K04079]
* Lj4g3v0445350.1: - [K13459]
* Lj4g3v0445350.2: - [K13459]
* Lj4g3v0445350.3: - [K13459]
* Lj4g3v0445360.1: - [K13459]
* Lj0g3v0262369.2: - [K13430; EC 2.7.11.1]
* Lj1g3v3891980.1: - [K13430; EC 2.7.11.1]
* Lj0g3v0262369.1: - [K13430; EC 2.7.11.1]
* Lj1g3v0416340.1: - [K18875]
* Lj1g3v0416380.1: - [K18875]
* Lj1g3v0416350.1: - [K18875]
* Lj1g3v2140860.1: - [K01373; EC 3.4.22.41]
* Lj3g3v0129310.1: - [K01373; EC 3.4.22.41]
* Lj3g3v0129320.1: - [K01373; EC 3.4.22.41]
* Lj0g3v0259509.1: - [K01373; EC 3.4.22.41]
* Lj3g3v3375960.1: - [K01373; EC 3.4.22.41]
* Lj3g3v3375970.1: - [K01373; EC 3.4.22.41]
* Lj0g3v0324009.1: - [K15397; EC 2.3.1.199]
* Lj0g3v0065089.1: - [K15397; EC 2.3.1.199]
* Lj1g3v4667830.1: - [K15397; EC 2.3.1.199]
* Lj1g3v2296500.1: - [K15397; EC 2.3.1.199]
* Lj3g3v0170770.1: - [K15397; EC 2.3.1.199]
* Lj1g3v5060470.1: - [K15397; EC 2.3.1.199]
* Lj0g3v0241719.1: - [K15397; EC 2.3.1.199]
* Lj0g3v0078429.1: - [K15397; EC 2.3.1.199]
* Lj0g3v0216389.1: - [K15397; EC 2.3.1.199]
* Lj0g3v0246159.1: - [K15397; EC 2.3.1.199]
* Lj2g3v0856560.1: - [K15397; EC 2.3.1.199]
* Lj1g3v1914960.1: - [K15397; EC 2.3.1.199]
* Lj2g3v1154110.1: - [K15397; EC 2.3.1.199]
* Lj0g3v0220359.1: - [K15397; EC 2.3.1.199]
* Lj5g3v2288650.1: - [K15397; EC 2.3.1.199]
* Lj5g3v2288650.2: - [K15397; EC 2.3.1.199]
* Lj5g3v2288660.1: - [K15397; EC 2.3.1.199]
* Lj1g3v1798580.1: - [K15397; EC 2.3.1.199]
* Lj5g3v0106070.1: - [K15397; EC 2.3.1.199]
* Lj4g3v1812470.1: - [K15397; EC 2.3.1.199]
* Lj4g3v1812470.2: - [K15397; EC 2.3.1.199]
* Lj5g3v2203980.1: - [K15397; EC 2.3.1.199]
* Lj6g3v1464000.1: - [K15397; EC 2.3.1.199]
* Lj6g3v2019780.1: - [K15397; EC 2.3.1.199]
* Lj3g3v3363310.1: - [K15397; EC 2.3.1.199]
* Lj2g3v3338910.1: - [K18834]
* Lj2g3v3338910.2: - [K18834]
* Lj2g3v3338910.3: - [K18834]
* Lj1g3v2823880.1: - [K18835]
* Lj0g3v0248869.1: - [K18835]
* Lj0g3v0272799.1: - [K18835]
* Lj0g3v0272799.2: - [K18835]
* Lj0g3v0306419.1: - [K13429]
* Lj2g3v2904690.1: - [K13429]
